DNA replication - Methanothermus sociabilis JCM 10723
KEGG pathway msoc03030
Organism: Methanothermus sociabilis JCM 10723 (Prokaryotes > Archaea > Methanobacteriota > Methanobacteriales)
The steps and any description are KEGG's general ones. This genome's genes are matched to them by orthology.
Only part of this genome's gene assignments is listed here.
Class: Genetic Information Processing > Replication and repair

Genes:
* rnhB (JCM10723_06210): ribonuclease HII [K03470; EC 3.1.26.4]
* fen (JCM10723_06710): flap endonuclease-1 [K04799; EC 3.1.-.-]
* pcn (JCM10723_07240): proliferating cell nuclear antigen [K04802]
